Subunit: GMNN
Organism: Homo sapiens

Predicted complexes listed under this subunit:
MCIDAS, GMNN, MTMR1, CCDC146, MID2 [hu.MAP2]